Organism: Allobosea vaviloviae. Proteins placed by automatic annotation (unreviewed entries).

Sub-pathway: L-cysteine from L-serine
Step 1 of 2: serine O-acetyltransferase (EC 2.3.1.30). Genes: AE618_24460 (A0A0N1N152), BHK69_23575 (A0A1D7UBH6)
  L-serine + acetyl-CoA = O-acetyl-L-serine + CoA [RHEA:24560]

Pathway: L-cysteine biosynthesis (amino-acid biosynthesis) in Allobosea vaviloviae.
